A KEGG organism pathway
Organism: Clavibacter zhangzhiyongii (Prokaryotes > Bacteria > Actinomycetota > Clavibacter)
Genes are placed on KEGG's reference pathway by orthology. The organism may not use every step.

[Reaction sequence 1]
1) D-Fructose 6-phosphate => D-Glucosamine 6-phosphate. L-Glutamine + D-Fructose 6-phosphate <=> L-Glutamate + D-Glucosamine 6-phosphate (R00768, EC 2.6.1.16). Catalysed by glutamine---fructose-6-phosphate transaminase (isomerizing): glmS (H9X71_12840).
2) D-Glucosamine 6-phosphate <=> alpha-D-Glucosamine 1-phosphate. alpha-D-Glucosamine 1-phosphate <=> D-Glucosamine 6-phosphate (R02060, EC 5.4.2.10). Catalysed by phosphoglucosamine mutase: H9X71_12850.
3) alpha-D-Glucosamine 1-phosphate => N-Acetyl-alpha-D-glucosamine 1-phosphate. Acetyl-CoA + alpha-D-Glucosamine 1-phosphate <=> CoA + N-Acetyl-alpha-D-glucosamine 1-phosphate (R05332, EC 2.3.1.157). Catalysed by bifunctional UDP-N-acetylglucosamine pyrophosphorylase / glucosamine-1-phosphate N-acetyltransferase: glmU (H9X71_11475).
4) N-Acetyl-alpha-D-glucosamine 1-phosphate => UDP-N-acetyl-alpha-D-glucosamine. UTP + N-Acetyl-alpha-D-glucosamine 1-phosphate <=> Diphosphate + UDP-N-acetyl-alpha-D-glucosamine (R00416, EC 2.7.7.23). Catalysed by bifunctional UDP-N-acetylglucosamine pyrophosphorylase / glucosamine-1-phosphate N-acetyltransferase: glmU.
5) UDP-N-acetyl-alpha-D-glucosamine => UDP-N-acetyl-3-(1-carboxyvinyl)-D-glucosamine. Phosphoenolpyruvate + UDP-N-acetyl-alpha-D-glucosamine <=> UDP-N-acetyl-3-(1-carboxyvinyl)-D-glucosamine + Orthophosphate (R00660, EC 2.5.1.7). Catalysed by UDP-N-acetylglucosamine 1-carboxyvinyltransferase: murA (H9X71_06375).
6) UDP-N-acetyl-3-(1-carboxyvinyl)-D-glucosamine => UDP-N-acetylmuramate. UDP-N-acetylmuramate + NAD+ <=> UDP-N-acetyl-3-(1-carboxyvinyl)-D-glucosamine + NADH + H+ (R03191, EC 1.3.1.98). Catalysed by UDP-N-acetylmuramate dehydrogenase: H9X71_13820. Alternatively: UDP-N-acetylmuramate + NADP+ <=> UDP-N-acetyl-3-(1-carboxyvinyl)-D-glucosamine + NADPH + H+ (R03192, EC 1.3.1.98). Catalysed by UDP-N-acetylmuramate dehydrogenase: H9X71_13820.

[Reaction sequence 2]
1) alpha-D-Glucose => alpha-D-Glucose 6-phosphate. ATP + alpha-D-Glucose <=> ADP + alpha-D-Glucose 6-phosphate (R01786, EC 2.7.1.2). Catalysed by glucokinase: H9X71_10830; glucokinase: H9X71_09450, H9X71_10785. Alternatively: Polyphosphate + alpha-D-Glucose <=> Polyphosphate + alpha-D-Glucose 6-phosphate (R02189, EC 2.7.1.63). Catalysed by polyphosphate glucokinase: H9X71_07915, H9X71_14670.
2) alpha-D-Glucose 6-phosphate <=> D-Glucose 1-phosphate. D-Glucose 1-phosphate <=> alpha-D-Glucose 6-phosphate (R00959, EC 5.4.2.2). Catalysed by phosphoglucomutase: H9X71_02235.
3) D-Glucose 1-phosphate <=> UDP-glucose. UTP + D-Glucose 1-phosphate <=> Diphosphate + UDP-glucose (R00289, EC 2.7.7.9). Catalysed by UTP--glucose-1-phosphate uridylyltransferase: galU (H9X71_12190).

[Reaction sequence 3]
1) D-Fructose 6-phosphate <=> D-Mannose 6-phosphate. D-Mannose 6-phosphate <=> D-Fructose 6-phosphate (R00772, EC 5.3.1.8). Catalysed by mannose-6-phosphate isomerase: manA (H9X71_04760).
2) D-Mannose 6-phosphate <=> D-Mannose 1-phosphate (R01818, EC 5.4.2.8). Catalysed by phosphomannomutase: H9X71_04565, H9X71_04795.
3) D-Mannose 1-phosphate <=> GDP-mannose. GTP + D-Mannose 1-phosphate <=> Diphosphate + GDP-mannose (R00885, EC 2.7.7.13). Catalysed by mannose-1-phosphate guanylyltransferase: H9X71_04495.

[Reaction sequence 4]
1) alpha-D-Galactose => alpha-D-Galactose 1-phosphate. ATP + alpha-D-Galactose <=> ADP + alpha-D-Galactose 1-phosphate (R01092, EC 2.7.1.6). Catalysed by galactokinase: galK (H9X71_12545).
2) alpha-D-Galactose 1-phosphate <=> UDP-alpha-D-galactose. UDP-glucose + alpha-D-Galactose 1-phosphate <=> D-Glucose 1-phosphate + UDP-alpha-D-galactose (R00955, EC 2.7.7.12). Catalysed by UDPglucose--hexose-1-phosphate uridylyltransferase: galT (H9X71_12540).

[Reaction sequence 5]
1) UDP-glucose <=> UDP-alpha-D-galactose (R00291, EC 5.1.3.2). Catalysed by UDP-glucose 4-epimerase: galE (H9X71_04765), H9X71_05985.
2) UDP-alpha-D-galactose <=> UDP-alpha-D-galactofuranose (R00505, EC 5.4.99.9). Catalysed by UDP-galactopyranose mutase: glf (H9X71_04705).

[Further reactions]
- UDP-glucose => UDP-glucuronate. UDP-glucose + H2O + 2 NAD+ <=> UDP-glucuronate + 2 NADH + 2 H+ (R00286, EC 1.1.1.22). Catalysed by UDPglucose 6-dehydrogenase: H9X71_06800.
- D-Glucosamine 6-phosphate => D-Fructose 6-phosphate. D-Glucosamine 6-phosphate + H2O <=> D-Fructose 6-phosphate + Ammonia (R00765, EC 3.5.99.6). Catalysed by glucosamine-6-phosphate deaminase: nagB (H9X71_10755).
- N-Acetyl-D-glucosamine 6-phosphate => D-Glucosamine 6-phosphate. N-Acetyl-D-glucosamine 6-phosphate + H2O <=> D-Glucosamine 6-phosphate + Acetate (R02059, EC 3.5.1.25). Catalysed by N-acetylglucosamine-6-phosphate deacetylase: nagA (H9X71_10750).
- Chitobiose => N-Acetyl-D-glucosamine. Chitobiose + H2O <=> 2 N-Acetyl-D-glucosamine (R00022, EC 3.2.1.52). Catalysed by hexosaminidase: H9X71_10760.
- alpha-D-Glucose 6-phosphate <=> beta-D-Fructose 6-phosphate (R02740, EC 5.3.1.9). Catalysed by glucose-6-phosphate isomerase: H9X71_08720.
- alpha-D-Glucose 6-phosphate <=> D-Fructose 6-phosphate (R13199, EC 5.3.1.9). Catalysed by glucose-6-phosphate isomerase: H9X71_08720.
- D-Glucose 1-phosphate <=> ADP-glucose. ATP + D-Glucose 1-phosphate <=> Diphosphate + ADP-glucose (R00948, EC 2.7.7.27). Catalysed by glucose-1-phosphate adenylyltransferase: H9X71_08635.
- UDP-L-arabinose <=> UDP-L-arabinofuranose (R09009, EC 5.4.99.9). Catalysed by UDP-galactopyranose mutase: glf.
- Arabinan => L-Arabinose. Arabinan + H2O <=> Arabinan + L-Arabinose (R01762, EC 3.2.1.55). Catalysed by alpha-L-arabinofuranosidase: H9X71_01085, H9X71_01275, H9X71_12135.
- GDP-L-fucose <=> GDP-4-dehydro-6-deoxy-D-mannose. GDP-L-fucose + NADP+ <=> GDP-4-dehydro-6-deoxy-D-mannose + NADPH + H+ (R05692, EC 1.1.1.271). Catalysed by GDP-L-fucose synthase: H9X71_07730.
- D-Fructose => D-Fructose 6-phosphate. ATP + D-Fructose <=> ADP + D-Fructose 6-phosphate (R00760, EC 2.7.1.4). Catalysed by fructokinase: H9X71_14080.

[Other genes on the map]
- gmd (H9X71_07735): GDP-mannose 4,6-dehydratase [K01711; EC 4.2.1.47]

This pathway is Amino sugar and nucleotide sugar metabolism - Clavibacter zhangzhiyongii.
KEGG pathway czh00520
Class: Metabolism > Glycan biosynthesis and metabolism

[Modules complete in this genome]
- UDP-Glc biosynthesis, Glc => UDP-Glc (M00549)
- UDP-Gal biosynthesis, Gal => UDP-Gal (M00554)
- UDP-GlcNAc biosynthesis, prokaryotes, Fru-6P => UDP-GlcNAc (M00909)
- UDP-MurNAc biosynthesis, Fru-6P => UDP-MurNAc (M00995)
- UDP-Galf biosynthesis, UDP-Glc => UDP-Galf (M01004)
- GDP-Man biosynthesis, Fru-6P => GDP-Man (M01000)
